Type II secretion/Type IV pili in Cloacibacterium normanense NRS-1

Genome GCF_003860565.1 (Bacteroidota); 1 of 27 orthologous groups present.

- PilF, Type IV pilus assembly pilotin PilF, contains TPR repeats (COG3063): EB819_RS00415 (WP_069797918.1, 553 aa)
Not found in this genome: EpsS (COG6003), FimT (COG4970), GspC (COG3031), GspD (COG1450), GspE (COG2804), GspF (COG1459), GspL (COG4972), GspM (COG3166), GspN (COG6001), GspO (COG1989), GspO (COG2165), GspS (COG6002), ComE (COG4796), PulJ (COG4795), PilO (COG3167), FimV (COG3170), PilA (COG4969), PilE (COG4968), PilJ (COG6004), PilT (COG2805), PilV (COG4967), PilW (COG4966), PilX (COG4726), PilY1 (COG3419), PilX2 (COG6006), PilY2 (COG6005)
